# Tasp1
Organism: Mus musculus (translated from human by orthology)
Evidence: text mining, prediction, high-throughput screens or automatic expansion of pathway diagrams; not curated as such by hand
Identifier: Q8R1G1
Protein name: Threonine aspartase 1

Text-mined or predicted regulation:
- Transcription factors without a cited paper, each regulates transcription of Tasp1: Cebpa, Ctcf, Egr1, Fos, Foxa1, Gata3, Sox2, Stat1, Tfap2c, Tp53 [PAZAR, DoRothEA confidence D]; Ets1 [JASPAR, PAZAR, DoRothEA confidence C]; Gata2 [HOCOMOCO, PAZAR, DoRothEA confidence C]; Max, Usf1, Zeb1 [ENCODE-proximal]